L-cysteine biosynthesis in Oceanobacillus iheyensis HTE831

Class: Amino-acid biosynthesis. Proteins placed by automatic annotation (unreviewed entries).

Sub-pathway: L-cysteine from L-serine
Step 1 of 2: serine O-acetyltransferase (EC 2.3.1.30). Genes: cysE (Q8EU00)
  L-serine + acetyl-CoA = O-acetyl-L-serine + CoA [RHEA:24560]
Step 2 of 2: cysteine synthase (EC 2.5.1.47). Genes: OB1703 (Q8EQJ5), OB0084 (Q8EU14)
  O-acetyl-L-serine + hydrogen sulfide = L-cysteine + acetate [RHEA:14829]
